Pathway: Quorum sensing - Methylacidiphilum caldifontis
KEGG pathway mcao02024
Organism: Methylacidiphilum caldifontis (Prokaryotes > Bacteria > Verrucomicrobiota > Methylacidiphilum)
The steps and any description are KEGG's general ones. This genome's genes are matched to them by orthology.
Class: Cellular Processes > Cellular community - prokaryotes

Genes:
  trpE (IT6_08665): anthranilate synthase component I [K01657; EC 4.1.3.27]
  IT6_08670: aminodeoxychorismate/anthranilate synthase component II [K01658; EC 4.1.3.27]
  IT6_00215: 3-deoxy-7-phosphoheptulonate synthase [K01626; EC 2.5.1.54]
  IT6_02860: response regulator [K07667]
  IT6_06905: glutamate decarboxylase [K01580; EC 4.1.1.15]
  ribD (IT6_09130): bifunctional diaminohydroxyphosphoribosylaminopyrimidine deaminase/5-amino-6-(5-phosphoribosylamino)uracil reductase RibD [K11752; EC 3.5.4.26, 1.1.1.193]
  IT6_01535: peptide ABC transporter substrate-binding protein [K15580]
  IT6_08235: ABC transporter permease [K15581]
  IT6_08230: ABC transporter permease [K15582]
  IT6_05220: ABC transporter substrate-binding protein [K02035]
  IT6_05250: ABC transporter permease [K02033]
  IT6_05245: ABC transporter permease [K02034]
  IT6_05240: ABC transporter ATP-binding protein [K02031]
  IT6_05235: ABC transporter ATP-binding protein [K02032]
  yidC (IT6_01995): membrane protein insertase YidC [K03217]
  secD (IT6_04455): protein translocase subunit SecD [K12257]
  secE (IT6_02390): preprotein translocase subunit SecE [K03073]
  secG (IT6_01530): preprotein translocase subunit SecG [K03075]
  secY (IT6_03205): preprotein translocase subunit SecY [K03076]
  yajC (IT6_04460): preprotein translocase subunit YajC [K03210]
  secA (IT6_09730): preprotein translocase subunit SecA [K03070; EC 7.4.2.8]
  ftsY (IT6_09125): signal recognition particle-docking protein FtsY [K03110]
  ffh (IT6_00470): signal recognition particle protein [K03106; EC 3.6.5.4]
